Organism: Zoysia japonica ssp. nagirizaki
Source: MapMan bin assignment (PLAZA 5.0)

Subgroup 1 (3):
Zjn_sc00115.1.g00720.1.sm.mkhc, Zjn_sc00138.1.g01120.1.sm.mkhc, Zjn_sc00111.1.g00380.1.sm.mkhc

SMU complex (3):
Zjn_sc00005.1.g01770.1.am.mkhc, Zjn_sc00028.1.g02820.1.sm.mkhc, Zjn_sc00097.1.g01740.1.am.mkhc

Subgroup 3 (4):
Zjn_sc00152.1.g00850.1.am.mkhc, Zjn_sc00037.1.g05740.1.sm.mkhc, Zjn_sc00057.1.g00790.1.sm.mkhc, Zjn_sc00002.1.g16950.1.sm.mkhc

Subgroup 4 (2):
Zjn_sc00017.1.g00910.1.am.mkhc Zjn_sc00049.1.g02470.1.sm.mkhc

Subgroup 5 (3):
Zjn_sc00016.1.g05670.1.am.mkhc, Zjn_sc00228.1.g00090.1.sm.mkhc, Zjn_sc00016.1.g05680.1.am.mkhc

Subgroup 6 (3):
Zjn_sc00078.1.g02540.1.sm.mkhc, Zjn_sc00141.1.g00420.1.sm.mkhc, Zjn_sc00015.1.g07280.1.sm.mkhc

Subgroup 7 (1):
Zjn_sc00091.1.g01450.1.sm.mkhc

Subgroup 8 (3):
Zjn_sc00049.1.g04590.1.sm.mkhc, Zjn_sc00063.1.g03040.1.sm.mkhc, Zjn_sc00069.1.g03230.1.sm.mkhc

MapMan bin: RNA processing > pre-mRNA splicing > spliceosome-associated non-snRNP factor activities
Identifier: 16.2.6
Parent bin: RNA processing > pre-mRNA splicing
Child terms with annotated genes: RNA processing > pre-mRNA splicing > spliceosome-associated non-snRNP factor activities > splicing factor (SR30/34) (3); RNA processing > pre-mRNA splicing > spliceosome-associated non-snRNP factor activities > SMU splicing factor complex (3); RNA processing > pre-mRNA splicing > spliceosome-associated non-snRNP factor activities > splicing factor (RS31/40/41) (4); RNA processing > pre-mRNA splicing > spliceosome-associated non-snRNP factor activities > splicing factor (RSZ21/22) (2); RNA processing > pre-mRNA splicing > spliceosome-associated non-snRNP factor activities > splicing factor (RSZ32/33) (3); RNA processing > pre-mRNA splicing > spliceosome-associated non-snRNP factor activities > splicing factor (NSR) (3); RNA processing > pre-mRNA splicing > spliceosome-associated non-snRNP factor activities > splicing factor (PTB) (1); RNA processing > pre-mRNA splicing > spliceosome-associated non-snRNP factor activities > splicing factor (SLU7) (3)
